Organism: Rosa chinensis
Source: RchinensisCyc enzyme list, placed on PMN pathways by enzyme name (computationally predicted pathway/genome database)

Steps:
1. dioxygen + myo-inositol => aldehydo-D-glucuronate + H+ + H2O (EC 1.13.99.1)
   enzyme: myo-inositol oxygenase, encoded by RcHm_v2.0_Chr4g0446111, RcHm_v2.0_Chr2g0092361, RcHm_v2.0_Chr2g0141741, RcHm_v2.0_Chr7g0199031, RcHm_v2.0_Chr7g0206031, RcHm_v2.0_Chr7g0206141, RcHm_v2.0_Chr7g0206211
2. D-glucopyranuronate + ATP => α-D-glucuronate 1-phosphate + ADP + H+ (EC 2.7.1.43)
   enzyme: glucuronokinase, encoded by RcHm_v2.0_Chr2g0173281
3. H+ + α-D-glucuronate 1-phosphate + UTP <=> UDP-α-D-glucuronate + diphosphate (EC 2.7.7.44)
   enzyme: glucuronate-1-phosphate uridylyltransferase, encoded by RcHm_v2.0_Chr6g0296821

Genes (9): RcHm_v2.0_Chr4g0446111, RcHm_v2.0_Chr2g0092361, RcHm_v2.0_Chr2g0141741, RcHm_v2.0_Chr7g0199031, RcHm_v2.0_Chr7g0206031, RcHm_v2.0_Chr7g0206141, RcHm_v2.0_Chr7g0206211, RcHm_v2.0_Chr2g0173281, RcHm_v2.0_Chr6g0296821

The pathway described above is: UDP-α-D-glucuronate biosynthesis (from myo-inositol)

Identifier: PWY-4841
Synonyms: UDP-D-GlcA biosynthesis; UDP-D-glucuronic acid biosynthesis; inositol oxidation pathway
Pathway class: Cyclitol Degradation; UDP-sugar Biosynthesis
Linked pathways: UDP-α-D-glucuronate -> UDP-α-D-galacturonate biosynthesis I (from UDP-D-glucuronate) -> UDP-α-D-xylose biosynthesis
Evidence in the reference record: experimental
References: PMID 14976233, 15660207, 11554483, 5570433

Summary (from the reference record of this pathway):
General Background In plants, a large amount of the cell-wall biomass is derived from the precursor UDP-glucuronate (UDP-GlcA) through the complex interconversion of nucleotide sugars (for review see [PMID 15134748]). UDP-GlcA is converted to a number of other sugars including UDP-galacturonate, UDP-xylose and UDP-arabinose. UDP-GlcA is synthesized in plants via two independent routes. The more predominant route involves the direct oxidation of UDP-glucose by UDP-glucose dehydrogenase (see UDP-α-D-glucose + H2O + 2 NAD+ => UDP-α-D-glucuronate + 2 NADH + 3 H+). A second pathway (this pathway) however has been described in plants and relies on the oxygenation of myo-inositol. Free myo-inositol is synthesized from glucose-6-phosphate, phytate or acquired from exogenous sources. Key Notes on the Enzymes: Within the inositol oxygenase pathway, myo-inositol is converted into free GlcA by myo-inositol oxygenase (MIOX, EC 1.13.99.1). This enzyme is a key committing step in the pathway as it catalyzes the thermodynamically irreversible oxygenative cleavage of myo-inositol to GlcA. The second step of the pathway involves the conversion of GlcA into GlcA 1-phosphate. This reaction is catalyzed by a glucuronokinase in the presence of ATP and Mg2+. This catalytic activity has been reported in several plants (for example, Zea mays, Nicotiana tabacum, and Glycine max ). It was first characterized in more detail only in Phaseolus aureus and Lilium longifolium [PMID 192151, 13661996], but work on the latter enzyme eventually allowed for the identification of a full-length functional glucuronokinase in Arabidopsis thaliana [PMID 19951951]. The last step of the pathway is catalyzed by enzymes with UDP-glucuronate pyrophosphate activity. One enzyme partially purified from barley seedlings was shown to catalyze the conversion of GlcA 1-phosphate into UDP-GlcA [PMID 5570433]. The study of this enzyme suggested that the production of UDP-GlcA from myo-inositol might be the predominant route in young barley seedlings. A second enzyme isolated from pea sprouts was also shown to catalyze this reaction. Interestingly, this enzyme was able to convert a wide range of monosaccharides 1-phosphate to their activated UDP-sugar form. This enzyme was postulated to be involved in the formation of UDP-sugars at the end of salvage pathways in higher plants [PMID 15326166].
